A KEGG organism pathway
Organism: Rhizobium favelukesii (Prokaryotes > Bacteria > Alphaproteobacteria > Rhizobium)
Projected from a reference pathway through KEGG orthologs, so not all of it need apply to this organism.

[Genes]
lacZ (LPU83_3730): glycoside hydrolase family 2 TIM barrel [K01190; EC 3.2.1.23]
LPU83_pLPU83d0035: N-acetyl-beta-hexosaminidase [K12373; EC 3.2.1.52]
LPU83_pLPU83d1834: N-acetyl-beta-hexosaminidase [K12373; EC 3.2.1.52]
LPU83_pLPU83d1931: alpha-mannosidase [K01191; EC 3.2.1.24]
LPU83_0557: beta-mannosidase [K01192; EC 3.2.1.25]
LPU83_2147: beta-mannosidase [K01192; EC 3.2.1.25]
manB (LPU83_4046): beta-mannosidase [K01192; EC 3.2.1.25]
LPU83_pLPU83c0255: alpha-L-fucosidase [K01206; EC 3.2.1.51]
LPU83_pLPU83d1883: asparaginase [K01444; EC 3.5.1.26]

Name of this pathway: Other glycan degradation - Rhizobium favelukesii
KEGG pathway rhl00511
Class: Metabolism > Glycan biosynthesis and metabolism
